A KEGG organism pathway
Organism: Oligella urethralis (Prokaryotes > Bacteria > Betaproteobacteria > Oligella)
Projected from a reference pathway through KEGG orthologs, so not all of it need apply to this organism.

Reaction sequence 1 (genes listed for only part of it)
Step 1: UDP-N-acetyl-alpha-D-glucosamine => UDP-3-O-(3-hydroxytetradecanoyl)-N-acetylglucosamine. (3R)-3-Hydroxytetradecanoyl-[acyl-carrier protein] + UDP-N-acetyl-alpha-D-glucosamine <=> Acyl-carrier protein + UDP-3-O-(3-hydroxytetradecanoyl)-N-acetylglucosamine (R04567, EC 2.3.1.129). Catalysed by UDP-N-acetylglucosamine acyltransferase: CEQ07_05890.
Step 2: UDP-3-O-(3-hydroxytetradecanoyl)-N-acetylglucosamine => UDP-3-O-(3-hydroxytetradecanoyl)-D-glucosamine. UDP-3-O-(3-hydroxytetradecanoyl)-N-acetylglucosamine + H2O <=> UDP-3-O-(3-hydroxytetradecanoyl)-D-glucosamine + Acetate (R04587, EC 3.5.1.108). Catalysed by UDP-3-O-[3-hydroxymyristoyl] N-acetylglucosamine deacetylase: CEQ07_02295.
Step 3: UDP-3-O-(3-hydroxytetradecanoyl)-D-glucosamine => UDP-2,3-bis(3-hydroxytetradecanoyl)glucosamine. UDP-3-O-(3-hydroxytetradecanoyl)-D-glucosamine + (3R)-3-Hydroxytetradecanoyl-[acyl-carrier protein] <=> UDP-2,3-bis(3-hydroxytetradecanoyl)glucosamine + Acyl-carrier protein (R04550, EC 2.3.1.191). Catalysed by UDP-3-O-[3-hydroxymyristoyl] glucosamine N-acyltransferase: lpxD (CEQ07_05900).
Step 4: UDP-2,3-bis(3-hydroxytetradecanoyl)glucosamine => Lipid X. UDP-2,3-bis(3-hydroxytetradecanoyl)glucosamine + H2O <=> UMP + Lipid X (R04549, EC 3.6.1.54). Catalysed by UDP-2,3-diacylglucosamine hydrolase: CEQ07_07760.
Step 5: UDP-2,3-bis(3-hydroxytetradecanoyl)glucosamine + Lipid X => Lipid A disaccharide. UDP-2,3-bis(3-hydroxytetradecanoyl)glucosamine + Lipid X <=> UDP + Lipid A disaccharide (R04606, EC 2.4.1.182). Catalysed by lipid-A-disaccharide synthase: lpxB (CEQ07_05885).
Step 6: Lipid A disaccharide => 2,3,2'3'-Tetrakis(3-hydroxytetradecanoyl)-D-glucosaminyl-1,6-beta-D-glucosamine 1,4'-bisphosphate. ATP + Lipid A disaccharide <=> ADP + 2,3,2'3'-Tetrakis(3-hydroxytetradecanoyl)-D-glucosaminyl-1,6-beta-D-glucosamine 1,4'-bisphosphate (R04657, EC 2.7.1.130). Catalysed by tetraacyldisaccharide 4'-kinase: CEQ07_08135.
Step 7: 2,3,2'3'-Tetrakis(3-hydroxytetradecanoyl)-D-glucosaminyl-1,6-beta-D-glucosamine 1,4'-bisphosphate => 3-Deoxy-D-manno-octulosonyl-lipid IV(A). 2,3,2'3'-Tetrakis(3-hydroxytetradecanoyl)-D-glucosaminyl-1,6-beta-D-glucosamine 1,4'-bisphosphate + CMP-3-deoxy-D-manno-octulosonate <=> 3-Deoxy-D-manno-octulosonyl-lipid IV(A) + CMP (R04658, EC 2.4.99.12). Catalysed by 3-deoxy-D-manno-octulosonic-acid transferase: CEQ07_10190.
Step 8: 3-Deoxy-D-manno-octulosonyl-lipid IV(A) => KDO2-lipid IVA. 3-Deoxy-D-manno-octulosonyl-lipid IV(A) + CMP-3-deoxy-D-manno-octulosonate <=> KDO2-lipid IVA + CMP (R05074, EC 2.4.99.13). Catalysed by 3-deoxy-D-manno-octulosonic-acid transferase: CEQ07_10190.
Step 9: KDO2-lipid IVA => Lauroyl-KDO2-lipid IV(A). Dodecanoyl-[acyl-carrier protein] + KDO2-lipid IVA <=> Lauroyl-KDO2-lipid IV(A) + Acyl-carrier protein (R05146, EC 2.3.1.241). Catalysed by Kdo2-lipid IVA lauroyltransferase/acyltransferase: CEQ07_01815.
Step 10: Lauroyl-KDO2-lipid IV(A) => KDO2-lipid A. Reaction R05075. No gene is listed for this step.

Further reactions
  3-Deoxy-D-manno-octulosonyl-lipid IV(A) => 4-O-Phospho-alpha-Kdo-(2->6)-lipid IVA. 3-Deoxy-D-manno-octulosonyl-lipid IV(A) + ATP <=> 4-O-Phospho-alpha-Kdo-(2->6)-lipid IVA + ADP (R09767, EC 2.7.1.166). Catalysed by 3-deoxy-D-manno-octulosonic acid kinase: CEQ07_07400.
  Octadecanoyl-[acyl-carrier protein] + H. pylori KDO2-lipid IVA <=> Stearoyl-KDO2-lipid IVA + Acyl-carrier protein (R12193, EC 2.3.1.-). Catalysed by Kdo2-lipid IVA lauroyltransferase/acyltransferase: CEQ07_01815.
  3-Deoxy-D-manno-octulosonyl-lipid IV(A) + CMP-3-deoxy-D-manno-octulosonate <=> Di[3-deoxy-D-manno-octulosonyl]-lipid IV(A) + CMP (R06285, EC 2.4.99.13). Catalysed by 3-deoxy-D-manno-octulosonic-acid transferase: CEQ07_10190.

Other genes on the map
  waaC (CEQ07_10195): lipopolysaccharide heptosyltransferase I [K02841; EC 2.4.99.23]
  CEQ07_04085: heptosyltransferase [K02843; EC 2.4.99.24]
  CEQ07_00400: O-antigen ligase family protein [K02847; EC 2.4.99.26]

Name of this pathway: Lipopolysaccharide biosynthesis - Oligella urethralis
KEGG pathway our00540
Class: Metabolism > Glycan biosynthesis and metabolism
